Fatty acid biosynthesis - Pseudogulbenkiania sp. NH8B
KEGG pathway pse00061
Organism: Pseudogulbenkiania sp. NH8B (Prokaryotes > Bacteria > Betaproteobacteria > Pseudogulbenkiania)
Genes are placed on KEGG's reference pathway by orthology. The organism may not use every step.
Class: Metabolism > Lipid metabolism

Fatty acid biosynthesis, elongation (module M00083, complete in this genome):
Step 1: Acetyl-[acyl-carrier protein] + Malonyl-[acyl-carrier protein] => Acetoacetyl-[acp]. Acetyl-[acyl-carrier protein] + Malonyl-[acyl-carrier protein] <=> Acetoacetyl-[acp] + CO2 + Acyl-carrier protein (R04355, EC 2.3.1.179, 2.3.1.41). Catalysed by 3-oxoacyl-[acyl-carrier-protein] synthase I: fabB (NH8B_1258); 3-oxoacyl-[acyl-carrier-protein] synthase II: fabF (NH8B_1263), fabF (NH8B_3235).
Step 2: Acetoacetyl-[acp] <=> (3R)-3-Hydroxybutanoyl-[acyl-carrier protein]. (3R)-3-Hydroxybutanoyl-[acyl-carrier protein] + NADP+ <=> Acetoacetyl-[acp] + NADPH + H+ (R04533, EC 1.1.1.100). Catalysed by 3-oxoacyl-[acyl-carrier protein] reductase: fabG (NH8B_1261), fabG (NH8B_0814), fabG (NH8B_3237).
Step 3: (3R)-3-Hydroxybutanoyl-[acyl-carrier protein] <=> But-2-enoyl-[acyl-carrier protein]. (3R)-3-Hydroxybutanoyl-[acyl-carrier protein] <=> But-2-enoyl-[acyl-carrier protein] + H2O (R04428, EC 4.2.1.59). Catalysed by 3-hydroxyacyl-[acyl-carrier-protein] dehydratase: NH8B_2558, NH8B_1262, NH8B_1252.
Step 4: But-2-enoyl-[acyl-carrier protein] <=> Butyryl-[acp]. Butyryl-[acp] + NAD+ <=> But-2-enoyl-[acyl-carrier protein] + NADH + H+ (R04429, EC 1.3.1.9). Catalysed by enoyl-[acyl-carrier protein] reductase I: NH8B_3029, NH8B_0723. Alternatively: Butyryl-[acp] + NADP+ <=> But-2-enoyl-[acyl-carrier protein] + NADPH + H+ (R04430, EC 1.3.1.10). Catalysed by enoyl-[acyl-carrier protein] reductase I: NH8B_3029, NH8B_0723.
Step 5: Butyryl-[acp] + Malonyl-[acyl-carrier protein] => 3-Oxohexanoyl-[acp]. Butyryl-[acp] + Malonyl-[acyl-carrier protein] <=> 3-Oxohexanoyl-[acp] + CO2 + Acyl-carrier protein (R04952, EC 2.3.1.179, 2.3.1.41). Catalysed by 3-oxoacyl-[acyl-carrier-protein] synthase I: fabB; 3-oxoacyl-[acyl-carrier-protein] synthase II: fabF.
Step 6: 3-Oxohexanoyl-[acp] <=> (3R)-3-Hydroxyhexanoyl-[acyl-carrier protein]. (3R)-3-Hydroxyhexanoyl-[acyl-carrier protein] + NADP+ <=> 3-Oxohexanoyl-[acp] + NADPH + H+ (R04953, EC 1.1.1.100). Catalysed by 3-oxoacyl-[acyl-carrier protein] reductase: fabG.
Step 7: (3R)-3-Hydroxyhexanoyl-[acyl-carrier protein] <=> trans-Hex-2-enoyl-[acp]. (3R)-3-Hydroxyhexanoyl-[acyl-carrier protein] <=> trans-Hex-2-enoyl-[acp] + H2O (R04954, EC 4.2.1.59). Catalysed by 3-hydroxyacyl-[acyl-carrier-protein] dehydratase: NH8B_2558, NH8B_1262, NH8B_1252.
Step 8: trans-Hex-2-enoyl-[acp] <=> Hexanoyl-[acp]. Hexanoyl-[acp] + NAD+ <=> trans-Hex-2-enoyl-[acp] + NADH + H+ (R04955, EC 1.3.1.9). Catalysed by enoyl-[acyl-carrier protein] reductase I: NH8B_3029, NH8B_0723. Alternatively: Hexanoyl-[acp] + NADP+ <=> trans-Hex-2-enoyl-[acp] + NADPH + H+ (R04956, EC 1.3.1.10). Catalysed by enoyl-[acyl-carrier protein] reductase I: NH8B_3029, NH8B_0723.
Step 9: Hexanoyl-[acp] + Malonyl-[acyl-carrier protein] => 3-Oxooctanoyl-[acp]. Hexanoyl-[acp] + Malonyl-[acyl-carrier protein] <=> 3-Oxooctanoyl-[acp] + CO2 + Acyl-carrier protein (R04957, EC 2.3.1.179, 2.3.1.41). Catalysed by 3-oxoacyl-[acyl-carrier-protein] synthase I: fabB; 3-oxoacyl-[acyl-carrier-protein] synthase II: fabF.
Step 10: 3-Oxooctanoyl-[acp] <=> (3R)-3-Hydroxyoctanoyl-[acyl-carrier protein]. (3R)-3-Hydroxyoctanoyl-[acyl-carrier protein] + NADP+ <=> 3-Oxooctanoyl-[acp] + NADPH + H+ (R04536, EC 1.1.1.100). Catalysed by 3-oxoacyl-[acyl-carrier protein] reductase: fabG.
Step 11: (3R)-3-Hydroxyoctanoyl-[acyl-carrier protein] <=> trans-Oct-2-enoyl-[acp]. (3R)-3-Hydroxyoctanoyl-[acyl-carrier protein] <=> trans-Oct-2-enoyl-[acp] + H2O (R04537, EC 4.2.1.59). Catalysed by 3-hydroxyacyl-[acyl-carrier-protein] dehydratase: NH8B_2558, NH8B_1262, NH8B_1252.
Step 12: trans-Oct-2-enoyl-[acp] <=> Octanoyl-[acp]. Octanoyl-[acp] + NAD+ <=> trans-Oct-2-enoyl-[acp] + NADH + H+ (R04958, EC 1.3.1.9). Catalysed by enoyl-[acyl-carrier protein] reductase I: NH8B_3029, NH8B_0723. Alternatively: Octanoyl-[acp] + NADP+ <=> trans-Oct-2-enoyl-[acp] + NADPH + H+ (R04959, EC 1.3.1.10). Catalysed by enoyl-[acyl-carrier protein] reductase I: NH8B_3029, NH8B_0723.
Step 13: Octanoyl-[acp] + Malonyl-[acyl-carrier protein] => 3-Oxodecanoyl-[acp]. Octanoyl-[acp] + Malonyl-[acyl-carrier protein] <=> 3-Oxodecanoyl-[acp] + CO2 + Acyl-carrier protein (R04960, EC 2.3.1.179, 2.3.1.41). Catalysed by 3-oxoacyl-[acyl-carrier-protein] synthase I: fabB; 3-oxoacyl-[acyl-carrier-protein] synthase II: fabF.
Step 14: 3-Oxodecanoyl-[acp] <=> (3R)-3-Hydroxydecanoyl-[acyl-carrier protein]. (3R)-3-Hydroxydecanoyl-[acyl-carrier protein] + NADP+ <=> 3-Oxodecanoyl-[acp] + NADPH (R04534, EC 1.1.1.100). Catalysed by 3-oxoacyl-[acyl-carrier protein] reductase: fabG.
Step 15: (3R)-3-Hydroxydecanoyl-[acyl-carrier protein] <=> trans-Dec-2-enoyl-[acp]. (3R)-3-Hydroxydecanoyl-[acyl-carrier protein] <=> trans-Dec-2-enoyl-[acp] + H2O (R04535, EC 4.2.1.59). Catalysed by 3-hydroxyacyl-[acyl-carrier-protein] dehydratase: NH8B_2558, NH8B_1262, NH8B_1252.
Step 16: trans-Dec-2-enoyl-[acp] <=> Decanoyl-[acp]. Decanoyl-[acp] + NAD+ <=> trans-Dec-2-enoyl-[acp] + NADH + H+ (R04961, EC 1.3.1.9). Catalysed by enoyl-[acyl-carrier protein] reductase I: NH8B_3029, NH8B_0723. Alternatively: Decanoyl-[acp] + NADP+ <=> trans-Dec-2-enoyl-[acp] + NADPH + H+ (R04962, EC 1.3.1.10). Catalysed by enoyl-[acyl-carrier protein] reductase I: NH8B_3029, NH8B_0723.
Step 17: Decanoyl-[acp] + Malonyl-[acyl-carrier protein] => 3-Oxododecanoyl-[acp]. Decanoyl-[acp] + Malonyl-[acyl-carrier protein] <=> 3-Oxododecanoyl-[acp] + CO2 + Acyl-carrier protein (R04963, EC 2.3.1.179, 2.3.1.41). Catalysed by 3-oxoacyl-[acyl-carrier-protein] synthase I: fabB; 3-oxoacyl-[acyl-carrier-protein] synthase II: fabF.
Step 18: 3-Oxododecanoyl-[acp] <=> (3R)-3-Hydroxydodecanoyl-[acyl-carrier protein]. (3R)-3-Hydroxydodecanoyl-[acyl-carrier protein] + NADP+ <=> 3-Oxododecanoyl-[acp] + NADPH + H+ (R04964, EC 1.1.1.100). Catalysed by 3-oxoacyl-[acyl-carrier protein] reductase: fabG.
Step 19: (3R)-3-Hydroxydodecanoyl-[acyl-carrier protein] <=> trans-Dodec-2-enoyl-[acp]. (3R)-3-Hydroxydodecanoyl-[acyl-carrier protein] <=> trans-Dodec-2-enoyl-[acp] + H2O (R04965, EC 4.2.1.59). Catalysed by 3-hydroxyacyl-[acyl-carrier-protein] dehydratase: NH8B_2558, NH8B_1262, NH8B_1252.
Step 20: trans-Dodec-2-enoyl-[acp] <=> Dodecanoyl-[acyl-carrier protein]. Dodecanoyl-[acyl-carrier protein] + NAD+ <=> trans-Dodec-2-enoyl-[acp] + NADH + H+ (R04724, EC 1.3.1.9). Catalysed by enoyl-[acyl-carrier protein] reductase I: NH8B_3029, NH8B_0723. Alternatively: Dodecanoyl-[acyl-carrier protein] + NADP+ <=> trans-Dodec-2-enoyl-[acp] + NADPH + H+ (R04725, EC 1.3.1.10). Catalysed by enoyl-[acyl-carrier protein] reductase I: NH8B_3029, NH8B_0723.
Step 21: Dodecanoyl-[acyl-carrier protein] + Malonyl-[acyl-carrier protein] => 3-Oxotetradecanoyl-[acp]. Dodecanoyl-[acyl-carrier protein] + Malonyl-[acyl-carrier protein] <=> 3-Oxotetradecanoyl-[acp] + CO2 + Acyl-carrier protein (R04726, EC 2.3.1.179, 2.3.1.41). Catalysed by 3-oxoacyl-[acyl-carrier-protein] synthase I: fabB; 3-oxoacyl-[acyl-carrier-protein] synthase II: fabF.
Step 22: 3-Oxotetradecanoyl-[acp] <=> (3R)-3-Hydroxytetradecanoyl-[acyl-carrier protein]. (3R)-3-Hydroxytetradecanoyl-[acyl-carrier protein] + NADP+ <=> 3-Oxotetradecanoyl-[acp] + NADPH + H+ (R04566, EC 1.1.1.100). Catalysed by 3-oxoacyl-[acyl-carrier protein] reductase: fabG.
Step 23: (3R)-3-Hydroxytetradecanoyl-[acyl-carrier protein] <=> trans-Tetradec-2-enoyl-[acp]. (3R)-3-Hydroxytetradecanoyl-[acyl-carrier protein] <=> trans-Tetradec-2-enoyl-[acp] + H2O (R04568, EC 4.2.1.59). Catalysed by 3-hydroxyacyl-[acyl-carrier-protein] dehydratase: NH8B_2558, NH8B_1262, NH8B_1252.
Step 24: trans-Tetradec-2-enoyl-[acp] <=> Tetradecanoyl-[acp]. Tetradecanoyl-[acp] + NAD+ <=> trans-Tetradec-2-enoyl-[acp] + NADH + H+ (R04966, EC 1.3.1.9). Catalysed by enoyl-[acyl-carrier protein] reductase I: NH8B_3029, NH8B_0723. Alternatively: Tetradecanoyl-[acp] + NADP+ <=> trans-Tetradec-2-enoyl-[acp] + NADPH + H+ (R04967, EC 1.3.1.10). Catalysed by enoyl-[acyl-carrier protein] reductase I: NH8B_3029, NH8B_0723.
Step 25: Tetradecanoyl-[acp] + Malonyl-[acyl-carrier protein] => 3-Oxohexadecanoyl-[acp]. Tetradecanoyl-[acp] + Malonyl-[acyl-carrier protein] <=> 3-Oxohexadecanoyl-[acp] + CO2 + Acyl-carrier protein (R04968, EC 2.3.1.179, 2.3.1.41). Catalysed by 3-oxoacyl-[acyl-carrier-protein] synthase I: fabB; 3-oxoacyl-[acyl-carrier-protein] synthase II: fabF.
Step 26: 3-Oxohexadecanoyl-[acp] <=> (3R)-3-Hydroxypalmitoyl-[acyl-carrier protein]. (3R)-3-Hydroxypalmitoyl-[acyl-carrier protein] + NADP+ <=> 3-Oxohexadecanoyl-[acp] + NADPH + H+ (R04543, EC 1.1.1.100). Catalysed by 3-oxoacyl-[acyl-carrier protein] reductase: fabG.
Step 27: (3R)-3-Hydroxypalmitoyl-[acyl-carrier protein] <=> trans-Hexadec-2-enoyl-[acp]. (3R)-3-Hydroxypalmitoyl-[acyl-carrier protein] <=> trans-Hexadec-2-enoyl-[acp] + H2O (R04544, EC 4.2.1.59). Catalysed by 3-hydroxyacyl-[acyl-carrier-protein] dehydratase: NH8B_2558, NH8B_1262, NH8B_1252.
Step 28: trans-Hexadec-2-enoyl-[acp] <=> Hexadecanoyl-[acp]. Hexadecanoyl-[acp] + NAD+ <=> trans-Hexadec-2-enoyl-[acp] + NADH + H+ (R04969, EC 1.3.1.9). Catalysed by enoyl-[acyl-carrier protein] reductase I: NH8B_3029, NH8B_0723. Alternatively: Hexadecanoyl-[acp] + NADP+ <=> trans-Hexadec-2-enoyl-[acp] + NADPH + H+ (R04970, EC 1.3.1.10). Catalysed by enoyl-[acyl-carrier protein] reductase I: NH8B_3029, NH8B_0723.

Fatty acid biosynthesis, initiation (module M00082, complete in this genome):
Step 1: Acetyl-CoA <=> Malonyl-CoA. ATP + Acetyl-CoA + HCO3- <=> ADP + Orthophosphate + Malonyl-CoA (R00742, EC 6.4.1.2). Catalysed by acetyl-CoA carboxylase, biotin carboxylase subunit: NH8B_3894, NH8B_3391; acetyl-CoA carboxylase carboxyl transferase subunit alpha: accA (NH8B_2608); acetyl-CoA carboxylase carboxyl transferase subunit beta: accD (NH8B_1503); acetyl-CoA carboxylase biotin carboxyl carrier protein: NH8B_3390, NH8B_3893.
Step 2: Malonyl-CoA => Malonyl-[acyl-carrier protein]. Malonyl-CoA + Acyl-carrier protein <=> CoA + Malonyl-[acyl-carrier protein] (R01626, EC 2.3.1.39). Catalysed by [acyl-carrier-protein] S-malonyltransferase: NH8B_3238.
Step 3: From the substrate of step 1: Acetyl-CoA => Acetyl-[acyl-carrier protein]. Reaction R01624. No gene is listed for this step.
Step 4: Acetyl-[acyl-carrier protein] + Malonyl-[acyl-carrier protein] => Acetoacetyl-[acp]. Reaction R04355 (fabB, fabF), as in step 1 of module M00083.
* Alternative to steps 3-4: Acetyl-CoA + Malonyl-[acyl-carrier protein] => Acetoacetyl-[acp]. Acetyl-CoA + Malonyl-[acyl-carrier protein] <=> Acetoacetyl-[acp] + CoA + CO2 (R10707, EC 2.3.1.180). Catalysed by 3-oxoacyl-[acyl-carrier-protein] synthase III: fabH (NH8B_3239).

Further reactions:
* Hexadecanoic acid => Palmitoyl-CoA. ATP + Hexadecanoic acid + CoA <=> AMP + Palmitoyl-CoA + Diphosphate (R01280, EC 6.2.1.3). Catalysed by long-chain-fatty-acid---CoA ligase: NH8B_2855.
* Acyl-[acyl-carrier protein] + Malonyl-[acyl-carrier protein] => 3-Oxoacyl-[acyl-carrier protein]. Acyl-[acyl-carrier protein] + Malonyl-[acyl-carrier protein] <=> 3-Oxoacyl-[acyl-carrier protein] + CO2 + Acyl-carrier protein (R02768, EC 2.3.1.179, 2.3.1.41). Catalysed by 3-oxoacyl-[acyl-carrier-protein] synthase I: fabB; 3-oxoacyl-[acyl-carrier-protein] synthase II: fabF.
* 3-Oxoacyl-[acyl-carrier protein] <=> (3R)-3-Hydroxyacyl-[acyl-carrier protein]. (3R)-3-Hydroxyacyl-[acyl-carrier protein] + NADP+ <=> 3-Oxoacyl-[acyl-carrier protein] + NADPH + H+ (R02767, EC 1.1.1.100). Catalysed by 3-oxoacyl-[acyl-carrier protein] reductase: fabG.
* (3R)-3-Hydroxyacyl-[acyl-carrier protein] <=> trans-2,3-Dehydroacyl-[acyl-carrier protein]. (3R)-3-Hydroxyacyl-[acyl-carrier protein] <=> trans-2,3-Dehydroacyl-[acyl-carrier protein] + H2O (R10208, EC 4.2.1.59). Catalysed by 3-hydroxyacyl-[acyl-carrier-protein] dehydratase: NH8B_2558, NH8B_1262, NH8B_1252.
* trans-2,3-Dehydroacyl-[acyl-carrier protein] <=> Acyl-[acyl-carrier protein]. Acyl-[acyl-carrier protein] + NAD+ <=> trans-2,3-Dehydroacyl-[acyl-carrier protein] + NADH + H+ (R01403, EC 1.3.1.9). Catalysed by enoyl-[acyl-carrier protein] reductase I: NH8B_3029, NH8B_0723.
* trans-2,3-Dehydroacyl-[acyl-carrier protein] <=> Acyl-[acyl-carrier protein]. Acyl-[acyl-carrier protein] + NADP+ <=> trans-2,3-Dehydroacyl-[acyl-carrier protein] + NADPH + H+ (R01404, EC 1.3.1.10). Catalysed by enoyl-[acyl-carrier protein] reductase I: NH8B_3029, NH8B_0723.
* Hexadecanoyl-[acp] + Malonyl-[acyl-carrier protein] => 3-Oxostearoyl-[acp]. Hexadecanoyl-[acp] + Malonyl-[acyl-carrier protein] <=> 3-Oxostearoyl-[acp] + Acyl-carrier protein + CO2 (R07762, EC 2.3.1.179, 2.3.1.41). Catalysed by 3-oxoacyl-[acyl-carrier-protein] synthase I: fabB; 3-oxoacyl-[acyl-carrier-protein] synthase II: fabF.
* 3-Oxostearoyl-[acp] <=> (3R)-3-Hydroxyoctadecanoyl-[acyl-carrier protein]. 3-Oxostearoyl-[acp] + NADPH + H+ <=> (3R)-3-Hydroxyoctadecanoyl-[acyl-carrier protein] + NADP+ (R07763, EC 1.1.1.100). Catalysed by 3-oxoacyl-[acyl-carrier protein] reductase: fabG.
* (3R)-3-Hydroxyoctadecanoyl-[acyl-carrier protein] <=> (2E)-Octadecenoyl-[acp]. (3R)-3-Hydroxyoctadecanoyl-[acyl-carrier protein] <=> (2E)-Octadecenoyl-[acp] + H2O (R07764, EC 2.3.1.-, 4.2.1.-). Catalysed by 3-hydroxyacyl-[acyl-carrier-protein] dehydratase: NH8B_2558, NH8B_1262, NH8B_1252.
* (2E)-Octadecenoyl-[acp] <=> Octadecanoyl-[acyl-carrier protein]. (2E)-Octadecenoyl-[acp] + NADH + H+ <=> Octadecanoyl-[acyl-carrier protein] + NAD+ (R07765, EC 1.3.1.9). Catalysed by enoyl-[acyl-carrier protein] reductase I: NH8B_3029, NH8B_0723.
* Long-chain fatty acid => Long-chain acyl-CoA. ATP + Long-chain fatty acid + CoA <=> AMP + Diphosphate + Long-chain acyl-CoA (R00390, EC 6.2.1.3). Catalysed by long-chain-fatty-acid---CoA ligase: NH8B_2855.

Other genes on the map:
* NH8B_1249: acyl carrier protein [K02078]
* NH8B_3236: acyl carrier protein [K02078]
* NH8B_2262: hypothetical protein [K02078]

Modules complete in this genome:
* beta-Oxidation, acyl-CoA synthesis (M00086)
* Fatty acid biosynthesis, initiation (M00082)
* Fatty acid biosynthesis, elongation (M00083)
